Protein glycosylation in Nocardioides seonyuensis

Class: Protein modification. Proteins placed by automatic annotation (unreviewed entries).

Other members. Genes: EXE58_11540 (A0A4P7IJF7)
